EMBL GEMs Planktothrix serta PCC 8927: Arginine and proline metabolism
Organism: Planktothrix serta PCC 8927
28 reactions and 25 genes.
The model file names no subsystems; reactions are grouped by the subsystem or pathway that their identifiers have in BiGG, VMH, KEGG or MetaCyc, so a group may be only a fragment of its pathway.

1. Acetylornithine deacetylase (ACODA), EC 3.5.1.16
   N2-Acetyl-L-ornithine + H2O → Acetate + Ornithine  (cytosol)

2. Ornithine carbamoyltransferase (OCBT), EC 2.1.3.3
   Carbamoyl phosphate + Ornithine ⇌ L-Citrulline + H+ + Phosphate  (cytosol)
   Genes: WP_083619247.1

3. Argininosuccinate synthase (ARGSS), EC 6.3.4.5
   L-Aspartate + ATP + L-Citrulline → AMP + N(omega)-(L-Arginino)succinate + H+ + Diphosphate  (cytosol)
   Genes: WP_083621901.1

4. Argininosuccinate lyase (ARGSL), EC 4.3.2.1
   N(omega)-(L-Arginino)succinate ⇌ L-Arginine + Fumarate  (cytosol)
   Genes: WP_083625294.1

5. Arginine decarboxylase (ARGDC), EC 4.1.1.19
   L-Arginine + H+ → Agmatine + CO2  (cytosol)
   Genes: WP_083625108.1

6. Agmatinase (AGMT), EC 3.5.3.11
   Agmatine + H2O → Putrescine + Urea  (cytosol)
   Genes: WP_083618543.1

7. Putrescine Transaminase (PTRCTA), EC 2.6.1.82
   2-Oxoglutarate + Putrescine → 4-Aminobutanal + L-Glutamate  (cytosol)

8. Aminobutyraldehyde dehydrogenase (ABUTD), EC 1.2.1.3
   4-Aminobutanal + H2O + Nicotinamide adenine dinucleotide → 4-Aminobutanoate + 2 H+ + Nicotinamide adenine dinucleotide - reduced  (cytosol)
   Genes: WP_083621940.1 or WP_083623768.1

9. 4-aminobutyrate transaminase (ABTA), EC 2.6.1.19
   4-Aminobutanoate + 2-Oxoglutarate → L-Glutamate + Succinic semialdehyde  (cytosol)
   Genes: WP_083616834.1 or WP_083625880.1

10. N-acetylglutamate synthase (ACGS), EC 2.3.1.1
   Acetyl-CoA + L-Glutamate → N-Acetyl-L-glutamate + Coenzyme A + H+  (cytosol)
   Genes: WP_083618651.1

11. Acetylglutamate kinase (ACGK), EC 2.7.2.8
   N-Acetyl-L-glutamate + ATP → N-Acetyl-L-glutamyl 5-phosphate + ADP  (cytosol)
   Genes: WP_083620402.1

12. N-acetyl-g-glutamyl-phosphate reductase (AGPR), EC 1.2.1.38
   N-Acetyl-L-glutamate 5-semialdehyde + Nicotinamide adenine dinucleotide phosphate + Phosphate ⇌ N-Acetyl-L-glutamyl 5-phosphate + H+ + Nicotinamide adenine dinucleotide phosphate - reduced  (cytosol)
   Genes: WP_083623491.1

13. Acetylornithine transaminase (ACOTA), EC 2.6.1.11
   N2-Acetyl-L-ornithine + 2-Oxoglutarate ⇌ N-Acetyl-L-glutamate 5-semialdehyde + L-Glutamate  (cytosol)
   Genes: WP_083625880.1

14. Glutamate 5-kinase (GLU5K), EC 2.7.2.11
   ATP + L-Glutamate → ADP + L-Glutamate 5-phosphate  (cytosol)
   Genes: WP_083616933.1

15. Glutamate-5-semialdehyde dehydrogenase (G5SD), EC 1.2.1.41
   L-Glutamate 5-phosphate + H+ + Nicotinamide adenine dinucleotide phosphate - reduced → L-Glutamate 5-semialdehyde + Nicotinamide adenine dinucleotide phosphate + Phosphate  (cytosol)
   Genes: WP_083622475.1 or WP_083622754.1

16. L-glutamate 5-semialdehyde dehydratase (spontaneous) (G5SADs)
   L-Glutamate 5-semialdehyde → 1-Pyrroline-5-carboxylate + H+ + H2O  (cytosol)
   Genes: none (spontaneous)

17. 1-pyrroline-5-carboxylate dehydrogenase (P5CD), EC 1.5.1.12
   1-Pyrroline-5-carboxylate + 2 H2O + Nicotinamide adenine dinucleotide → L-Glutamate + H+ + Nicotinamide adenine dinucleotide - reduced  (cytosol)
   Genes: WP_083617202.1

18. 2-keto-4-methylthiobutyrate transamination (UNK3), EC 2.6.1.5, 2.6.1.57
   L-Glutamate + 2-keto-4-methylthiobutyrate → 2-Oxoglutarate + L-Methionine  (cytosol)
   Genes: WP_083622327.1

19. Pyrroline-5-carboxylate reductase (P5CR), EC 1.5.1.2
   1-Pyrroline-5-carboxylate + 2 H+ + Nicotinamide adenine dinucleotide phosphate - reduced → Nicotinamide adenine dinucleotide phosphate + L-Proline  (cytosol)
   Genes: WP_083625232.1

20. Proline dehydrogenase (PROD2), EC 1.5.99.8
   Flavin adenine dinucleotide oxidized + L-Proline → 1-Pyrroline-5-carboxylate + Flavin adenine dinucleotide reduced + H+  (cytosol)
   Genes: WP_083617202.1

21. Pyrroline-5-carboxylate reductase(nadh) (P5CRx), EC 1.5.99.8
   1-Pyrroline-5-carboxylate + 2 H+ + Nicotinamide adenine dinucleotide - reduced → Nicotinamide adenine dinucleotide + L-Proline  (cytosol)
   Genes: WP_083625232.1

22. Succinate-semialdehyde dehydrogenase (NADP) (SSALy), EC 1.2.1.79
   H2O + Nicotinamide adenine dinucleotide phosphate + Succinic semialdehyde → 2 H+ + Nicotinamide adenine dinucleotide phosphate - reduced + Succinate  (cytosol)
   Genes: WP_083624634.1

23. Spermidine synthase (SPMS), EC 2.5.1.16
   S-Adenosylmethioninamine + Putrescine → 5-Methylthioadenosine + H+ + Spermidine  (cytosol)

24. 5  methylthioadenosine phosphorylase (MTAP), EC 2.4.2.28
   5-Methylthioadenosine + Phosphate → Adenine + 5-Methylthio-5-deoxy-D-ribose 1-phosphate  (cytosol)
   Genes: WP_083616964.1

25. 5-methylthioribose-1-phosphate isomerase (MTRI), EC 5.3.1.23
   5-Methylthio-5-deoxy-D-ribose 1-phosphate ⇌ 5-Methylthio-5-deoxy-D-ribulose 1-phosphate  (cytosol)
   Genes: WP_083622815.1

26. 5-Methylthio-5-deoxy-D-ribulose 1-phosphate dehydratase (MDRPD), EC 4.2.1.109
   5-Methylthio-5-deoxy-D-ribulose 1-phosphate → H2O + 2,3-diketo-5-methylthio-1-phosphopentane  (cytosol)
   Genes: WP_083617027.1

27. Adenosylmethionine decarboxylase (ADMDC), EC 4.1.1.50
   S-Adenosyl-L-methionine + H+ → S-Adenosylmethioninamine + CO2  (cytosol)
   Genes: WP_083618871.1

28. Carbamoyl-phosphate synthase (glutamine-hydrolysing) (CBPS), EC 6.3.5.5
   2 ATP + L-Glutamine + H2O + Bicarbonate → 2 ADP + Carbamoyl phosphate + L-Glutamate + 2 H+ + Phosphate  (cytosol)
   Genes: WP_083618144.1 and WP_083626304.1

Genes: WP_083616834.1, WP_083625880.1, WP_083621940.1, WP_083623768.1, WP_083620402.1, WP_083618651.1, WP_083618871.1, WP_083618543.1, WP_083623491.1, WP_083625108.1, WP_083625294.1, WP_083621901.1, WP_083618144.1, WP_083626304.1, WP_083622475.1, WP_083622754.1, WP_083616933.1, WP_083617027.1, WP_083616964.1, WP_083622815.1, WP_083619247.1, WP_083617202.1, WP_083625232.1, WP_083624634.1, WP_083622327.1